Organism: Burkholderia pseudomallei K96243. Proteins placed by automatic annotation (unreviewed entries).

Sub-pathway: pyridoxine 5'-phosphate from D-erythrose 4-phosphate
Step 3 of 5: phosphoserine transaminase (EC 2.6.1.52). Genes: serC (BPSL2519, Q63S02)
  O-phospho-L-serine + 2-oxoglutarate = 3-phosphooxypyruvate + L-glutamate [RHEA:14329]
  4-(phosphooxy)-L-threonine + 2-oxoglutarate = (R)-3-hydroxy-2-oxo-4-phosphooxybutanoate + L-glutamate [RHEA:16573]
Step 3 of 5: phosphoserine transaminase (EC 2.6.1.52). Genes: serC (BPSL2219, Q63SV2)
  4-(phosphooxy)-L-threonine + 2-oxoglutarate = (R)-3-hydroxy-2-oxo-4-phosphooxybutanoate + L-glutamate [RHEA:16573]
  O-phospho-L-serine + 2-oxoglutarate = 3-phosphooxypyruvate + L-glutamate [RHEA:14329]
Step 4 of 5: 4-hydroxythreonine-4-phosphate dehydrogenase (EC 1.1.1.262). Genes: pdxA (BPSL0660, Q63X77)
  4-(phosphooxy)-L-threonine + NAD(+) = 3-amino-2-oxopropyl phosphate + CO2 + NADH [RHEA:32275]

Pathway: pyridoxine 5'-phosphate biosynthesis (cofactor biosynthesis) in Burkholderia pseudomallei K96243.
